Thiamine biosynthesis in Desulfitobacterium hafniense Y51

Genome GCF_000010045.1 (Clostridia); 6 of 11 orthologous groups present.

- ThiC, 4-amino-2-methyl-5-hydroxymethylpyrimidine (HMP) synthase ThiC (COG0422; EC 4.1.99.17): DSY_RS07435 (WP_026184001.1, 432 aa)
- ThiD, Hydroxymethylpyrimidine/phosphomethylpyrimidine kinase (COG0351; EC 2.7.1.49;EC 2.7.4.7): DSY_RS07455 (WP_005816645.1, 262 aa)
- ThiS, Sulfur carrier protein ThiS (COG2104): DSY_RS15770 (WP_242661919.1, 86 aa)
- ThiE, Thiamine monophosphate synthase (COG0352; EC 2.5.1.3): DSY_RS07445 (WP_005816649.1, 207 aa)
- ThiM, Hydroxyethylthiazole kinase (COG2145; EC 2.7.1.50): DSY_RS07440 (WP_011459668.1, 267 aa)
- ThiN, Thiamine pyrophosphokinase (COG1564; EC 2.7.6.2): DSY_RS14375 (WP_011460518.1, 231 aa)
Not found in this genome: ThiI (COG0301), ThiG (COG2022), ThiH (COG1060), ThiL (COG0611), ThiR (COG1992)
